Caffeine metabolism - Mytilus californianus (California mussel)
KEGG pathway mcaf00232
Organism: Mytilus californianus (California mussel) (Eukaryotes > Animals > other Protostomes > Mollusks)
Derived from the reference map by orthology, which does not show that the pathway is active here.
Class: Metabolism > Biosynthesis of other secondary metabolites

Reactions
* 1-Methylxanthine => 1-Methyluric acid. 1-Methylxanthine + H2O + Oxygen <=> 1-Methyluric acid + Hydrogen peroxide (R07942, EC 1.17.3.2). Catalysed by xanthine dehydrogenase/oxidase: 127699183, 127699208, 127729338.
* 1,3,7-Trimethyluric acid => 3,6,8-Trimethylallantoin. 1,3,7-Trimethyluric acid + Oxygen + 2 H2O <=> 3,6,8-Trimethylallantoin + CO2 + Hydrogen peroxide (R07981, EC 1.7.3.3). Catalysed by urate oxidase: 127729973.
* 1,7-Dimethylxanthine => 1,7-Dimethyluric acid. 1,7-Dimethylxanthine + Oxygen + H2O <=> 1,7-Dimethyluric acid + Hydrogen peroxide (R07977, EC 1.17.3.2). Catalysed by xanthine dehydrogenase/oxidase: 127699183, 127699208, 127729338.
* Theobromine => 3,7-Dimethyluric acid. Theobromine + H2O + Oxygen <=> 3,7-Dimethyluric acid + Hydrogen peroxide (R07978, EC 1.17.3.2). Catalysed by xanthine dehydrogenase/oxidase: 127699183, 127699208, 127729338.
* 7-Methylxanthine => 7-Methyluric acid. 7-Methylxanthine + Oxygen + H2O <=> 7-Methyluric acid + Hydrogen peroxide (R07979, EC 1.17.3.2). Catalysed by xanthine dehydrogenase/oxidase: 127699183, 127699208, 127729338.
